Organism: Cynara cardunculus var. scolymus

Inferred computationally, by protein orthology, from the curated rice pathway; names of forms and residue numbers follow that pathway's proteins.

Steps in order:

1. GDP-mannose 4,6-dehydratase
Reaction: GDP-Man [cytosol] => H2O [cytosol] + GDP-4-dehydro-6-deoxy-D-mannose [cytoplasm]
Catalysed by: GDP-mannose 4,6-dehydratase [Golgi membrane], GDP-mannose 4,6-dehydratase activity (EC 4.2.1.47)
Where:
  GDP-Man = GDP-alpha-D-mannose(2-)
  GDP-4-dehydro-6-deoxy-D-mannose = GDP-4-dehydro-6-deoxy-alpha-D-mannose
  GDP-mannose 4,6-dehydratase = any of Homologues of GDP-mannose 4,6 dehydratase 2 (LOC_OS06G04620.1), Homologues of UDP-glucuronate 4-epimerase (LOC_OS02G54890.1), Homologues of NAD dependent epimerase/dehydratase family protein (LOC_OS08G03570.1), Homologues of NAD dependent epimerase/dehydratase family domain containing protein (LOC_OS03G16980.1), Homologues of UDP-glucuronate 4-epimerase (LOC_OS03G14540.1), Homologues of UEL-1, Ccrd_023438
  Homologues of GDP-mannose 4,6 dehydratase 2 (LOC_OS06G04620.1) = any of Ccrd_018763, Ccrd_005653
  Homologues of UDP-glucuronate 4-epimerase (LOC_OS02G54890.1) = any of Ccrd_009835, Ccrd_020365, Ccrd_004221
  Homologues of NAD dependent epimerase/dehydratase family protein (LOC_OS08G03570.1) = any of Ccrd_000478, Ccrd_024400, Ccrd_020916
  Homologues of NAD dependent epimerase/dehydratase family domain containing protein (LOC_OS03G16980.1) = any of Ccrd_016750, Ccrd_011804, Ccrd_009608
  Homologues of UDP-glucuronate 4-epimerase (LOC_OS03G14540.1) = any of Ccrd_000786, Ccrd_006782, Ccrd_008823
  Homologues of UEL-1 = any of Ccrd_000478, Ccrd_024400, Ccrd_020916
Followed by: step 2

2. GDP-L-fucose synthase
Reaction: NADPH [cytosol] + GDP-4-dehydro-6-deoxy-D-mannose [cytoplasm] => NADP+ [cytosol] + GDP-Fuc [cytosol]
Catalysed by: Ccrd_003895 [cytosol], GDP-L-fucose synthase activity (EC 1.1.1.271)
Where:
  GDP-Fuc = GDP-L-fucose

Members (16): Ccrd_000478, Ccrd_000786, Ccrd_003895, Ccrd_004221, Ccrd_005653, Ccrd_006782, Ccrd_008823, Ccrd_009608, Ccrd_009835, Ccrd_011804, Ccrd_016750, Ccrd_018763, Ccrd_020365, Ccrd_020916, Ccrd_023438, Ccrd_024400

These steps make up the pathway: GDP-L-fucose biosynthesis I (from GDP-D-mannose)
Plant Reactome R-CCD-1119620

Parent pathway: Carbohydrate metabolism